Biosynthesis of antibiotics in Lachancea thermotolerans (part 1 of 3)
Subsystem of ecModel_batch_improved (Yeast-Species-GEMs, ec_Lachancea_thermotolerans_GEM), a genome-scale metabolic model of Lachancea thermotolerans. It holds 430 reactions and 187 genes.

1. 2-deoxy-D-arabino-heptulosonate 7-phosphate synthetase, EC 2.5.1.54
   D-erythrose 4-phosphate + H2O + phosphoenolpyruvate → 7-phospho-2-dehydro-3-deoxy-D-arabino-heptonic acid + phosphate  (mitochondrion)
   Genes: C5DE97_LACTC

2. 3',5'-bisphosphate nucleotidase, EC 3.1.3.7
   adenosine 3',5'-bismonophosphate + H2O → AMP + phosphate  (cytoplasm)
   Genes: C5DEF8_LACTC

3. acetyl-CoA C-acyltransferase (palmitoyl-CoA), EC 2.3.1.16
   3-oxooctadecanoyl-CoA + CoA → acetyl-CoA + palmitoyl-CoA  (peroxisome)
   Genes: C5DH19_LACTC

4. citrate synthase, peroxisomal, EC 2.3.3.16
   acetyl-CoA + H2O + oxaloacetate → citrate + CoA + H+  (peroxisome)
   Genes: C5E3E0_LACTC

5. acetyl-CoA C-acyltransferase (tetracosanoyl-CoA), EC 2.3.1.16
   3-oxohexacosanoyl-CoA + CoA → acetyl-CoA + tetracosanoyl-CoA  (peroxisome)
   Genes: C5DH19_LACTC

6. acetyl-CoA C-acyltransferase (myristoyl-CoA), EC 2.3.1.16
   3-oxopalmitoyl-CoA + CoA → acetyl-CoA + myristoyl-CoA  (peroxisome)
   Genes: C5DH19_LACTC

7. acetyl-CoA C-acyltransferase (lauroyl-CoA), EC 2.3.1.16
   3-oxotetradecanoyl-CoA + CoA → acetyl-CoA + lauroyl-CoA  (peroxisome)
   Genes: C5DH19_LACTC

8. acetyl-CoA C-acyltransferase (octanoyl-CoA), EC 2.3.1.16
   3-oxodecanoyl-CoA + CoA → acetyl-CoA + octanoyl-CoA  (peroxisome)
   Genes: C5DH19_LACTC

9. acetyl-CoA C-acyltransferase (decanoyl-CoA), EC 2.3.1.16
   3-oxolauroyl-CoA + CoA → acetyl-CoA + decanoyl-CoA  (peroxisome)
   Genes: C5DH19_LACTC

10. adenosine monophosphate deaminase, EC 3.5.4.6
   AMP + H+ + H2O → ammonium + IMP  (cytoplasm)
   Genes: C5DM05_LACTC

11. inosine monophosphate cyclohydrolase (reversible), EC 2.1.2.3, 3.5.4.10
   H2O + IMP → phosphoribosyl-formamido-carboxamide  (cytoplasm)
   Genes: C5DI18_LACTC

12. inosine monophosphate cyclohydrolase, EC 2.1.2.3, 3.5.4.10
   phosphoribosyl-formamido-carboxamide → H2O + IMP  (cytoplasm)
   Genes: C5DI18_LACTC

13. phosphoribosylaminoimidazolecarboxamide formyltransferase (reversible), EC 2.1.2.3, 3.5.4.10
   phosphoribosyl-formamido-carboxamide + THF → 10-formyl-THF + AICAR  (cytoplasm)
   Genes: C5DI18_LACTC

14. glycinamide ribotide transformylase, EC 2.1.2.2
   10-formyl-THF + 5-phospho-ribosyl-glycineamide → 5'-phosphoribosyl-N-formylglycineamide + H+ + THF  (cytoplasm)
   Genes: C5DLT0_LACTC

15. 5'-phosphoribosylformyl glycinamidine synthetase, EC 6.3.5.3
   5'-phosphoribosyl-N-formylglycineamide + ATP + H2O + L-glutamine → 5'-phosphoribosyl-N-formylglycineamidine + ADP + H+ + L-glutamate + phosphate  (cytoplasm)
   Genes: C5DF96_LACTC

16. phopshoribosylaminoimidazole synthetase, EC 6.3.3.1, 6.3.4.13
   5'-phosphoribosyl-N-formylglycineamidine + ATP → 5'-phosphoribosyl-5-aminoimidazole + ADP + 2 H+ + phosphate  (cytoplasm)
   Genes: C5DLI3_LACTC

17. 2-aminoadipate transaminase, EC 2.6.1.39, 2.6.1.57, 2.6.1.7
   2-oxoadipic acid + L-glutamate → 2-oxoglutarate + L-2-aminoadipate  (cytoplasm)
   Genes: C5DNT2_LACTC or C5DNT2_LACTC or C5DLN0_LACTC or C5E361_LACTC

18. glutamate synthase (NADH2), EC 1.4.1.14
   2-oxoglutarate + H+ + L-glutamine + NADH → 2 L-glutamate + NAD  (cytoplasm)
   Genes: C5DCP3_LACTC

19. glutamate 5-kinase, EC 2.7.2.11
   ATP + L-glutamate → ADP + L-gamma-glutamyl phosphate  (cytoplasm)
   Genes: C5DM50_LACTC

20. glutamate-5-semialdehyde dehydrogenase, EC 1.2.1.41
   H+ + L-gamma-glutamyl phosphate + NADPH → L-glutamic 5-semialdehyde + NADP(+) + phosphate  (cytoplasm)
   Genes: C5DG37_LACTC

21. aldehyde dehydrogenase (acetaldehyde, NADP), EC 1.2.1.4
   acetaldehyde + H2O + NADP(+) → acetate + 2 H+ + NADPH  (cytoplasm)
   Genes: C5DFX3_LACTC or C5DIF9_LACTC or C5DBR6_LACTC

22. acetyl-CoA synthetase (No1)
   acetate + ATP + CoA + 4.1708e-06 prot_C5DMS2 → acetyl-CoA + AMP + diphosphate  (cytoplasm)
   Genes: C5DMS2_LACTC

23. acetyl-CoA C-acetyltransferase, EC 2.3.1.9
   2 acetyl-CoA → acetoacetyl-CoA + CoA  (cytoplasm)
   Genes: C5DIB4_LACTC

24. acetyl-CoA C-acetyltransferase (reversible), EC 2.3.1.9
   acetoacetyl-CoA + CoA → 2 acetyl-CoA  (cytoplasm)
   Genes: C5DIB4_LACTC

25. homoserine O-trans-acetylase, EC 2.3.1.31
   acetyl-CoA + L-homoserine → CoA + O-acetyl-L-homoserine  (cytoplasm)
   Genes: C5DK61_LACTC

26. cystathionine gamma-synthase, EC 2.5.1.48
   L-cysteine + O-acetyl-L-homoserine → acetate + H+ + L-cystathionine  (cytoplasm)
   Genes: C5DFU1_LACTC or C5DLF9_LACTC

27. cystathionine g-lyase, EC 4.4.1.1
   H2O + L-cystathionine → 2-oxobutanoate + ammonium + L-cysteine  (cytoplasm)
   Genes: C5DG64_LACTC

28. O-succinylhomoserine lyase (L-cysteine), EC 4.4.1.1
   L-cysteine + O-succinyl-L-homoserine → H+ + L-cystathionine + succinate  (cytoplasm)
   Genes: C5DFU1_LACTC or C5DLF9_LACTC or C5DG64_LACTC

29. O-succinylhomoserine lyase (L-cysteine) (reversible), EC 4.4.1.1
   H+ + L-cystathionine + succinate → L-cysteine + O-succinyl-L-homoserine  (cytoplasm)
   Genes: C5DFU1_LACTC or C5DLF9_LACTC or C5DG64_LACTC

30. O-acetylhomoserine (thiol)-lyase, EC 2.5.1.47, 2.5.1.49
   methanethiol + O-acetyl-L-homoserine → acetate + H+ + L-methionine  (cytoplasm)
   Genes: C5DGA4_LACTC

31. O-acetylhomoserine (thiol)-lyase, EC 2.5.1.47, 2.5.1.49
   hydrogen sulfide + O-acetyl-L-homoserine → acetate + H+ + L-homocysteine  (cytoplasm)
   Genes: C5DGA4_LACTC

32. cystathionine beta-synthase (No1)
   L-homocysteine + L-serine + 1.292e-05 prot_C5DGC1 → H2O + L-cystathionine  (cytoplasm)
   Genes: C5DGC1_LACTC

33. hydroxymethylglutaryl CoA synthase (No1)
   acetoacetyl-CoA + acetyl-CoA + H2O + 0.0041646 prot_C5DIY6 → 3-hydroxy-3-methylglutaryl-CoA + CoA + H+  (cytoplasm)
   Genes: C5DIY6_LACTC

34. hydroxymethylglutaryl CoA reductase (No1)
   3-hydroxy-3-methylglutaryl-CoA + 2 H+ + 2 NADPH + 0.0012077 prot_C5DFP3 → (R)-mevalonate + CoA + 2 NADP(+)  (cytoplasm)
   Genes: C5DFP3_LACTC

35. mevalonate kinase (atp) (No1)
   (R)-mevalonate + ATP + 1.2684e-05 prot_C5DF50 → (R)-5-phosphomevalonic acid + ADP + H+  (cytoplasm)
   Genes: C5DF50_LACTC

36. phosphomevalonate kinase (No1)
   (R)-5-phosphomevalonic acid + ATP + 2.7233e-05 prot_C5DF69 → (R)-5-diphosphomevalonic acid + ADP  (cytoplasm)
   Genes: C5DF69_LACTC

37. mevalonate pyrophoshate decarboxylase (No1)
   (R)-5-diphosphomevalonic acid + ATP + 5.6689e-05 prot_C5DC24 → ADP + CO2 + isopentenyl diphosphate + phosphate  (cytoplasm)
   Genes: C5DC24_LACTC

38. dimethylallyltranstransferase, EC 2.5.1.1, 2.5.1.10
   isopentenyl diphosphate + prenyl diphosphate(3-) → diphosphate + geranyl diphosphate  (cytoplasm)
   Genes: C5DKH3_LACTC

39. geranyltranstransferase, EC 2.5.1.1, 2.5.1.10
   geranyl diphosphate + isopentenyl diphosphate → farnesyl diphosphate + diphosphate  (cytoplasm)
   Genes: C5DKH3_LACTC

40. farnesyltranstransferase, EC 2.5.1.-, 2.5.1.1, 2.5.1.10, 2.5.1.29
   farnesyl diphosphate + isopentenyl diphosphate → geranylgeranyl diphosphate + diphosphate  (cytoplasm)
   Genes: C5DIG9_LACTC

41. squalene synthase, EC 2.5.1.21
   2 farnesyl diphosphate + H+ + NADPH → 2 diphosphate + NADP(+) + squalene  (cytoplasm)
   Genes: C5DKR6_LACTC

42. aldehyde dehydrogenase (indole-3-acetaldehyde, NADP), EC 1.2.1.4
   H2O + indol-3-ylacetaldehyde + NADP(+) → 2 H+ + indole-3-acetate + NADPH  (cytoplasm)
   Genes: C5DFX3_LACTC or C5DIF9_LACTC or C5DBR6_LACTC

43. C-3 sterol dehydrogenase, EC 1.1.1.170
   NADP(+) + zymosterol intermediate 1c → CO2 + H+ + NADPH + zymosterol intermediate 2  (cytoplasm)
   Genes: C5DHZ1_LACTC

44. C-3 sterol keto reductase (zymosterol), EC 1.1.1.270
   H+ + NADPH + zymosterol intermediate 2 → NADP(+) + zymosterol  (cytoplasm)
   Genes: C5DN00_LACTC

45. prephenate dehydrogenase (NADP), EC 1.3.1.13
   NADP(+) + prephenate → 3-(4-hydroxyphenyl)pyruvate + CO2 + NADPH  (cytoplasm)
   Genes: C5DIN0_LACTC

46. tyrosine transaminase, EC 2.6.1.39, 2.6.1.57
   3-(4-hydroxyphenyl)pyruvate + L-glutamate → 2-oxoglutarate + L-tyrosine  (cytoplasm)
   Genes: C5DLN0_LACTC

47. phenylalanine transaminase, EC 2.6.1.39, 2.6.1.57
   2-oxoglutarate + L-phenylalanine → keto-phenylpyruvate + L-glutamate  (cytoplasm)
   Genes: C5DLN0_LACTC

48. tryptophan transaminase, EC 2.6.1.57, 2.6.1.7
   keto-phenylpyruvate + L-tryptophan → indole-3-pyruvate + L-phenylalanine  (cytoplasm)
   Genes: C5DCW2_LACTC

49. indole-3-pyruvate decarboxylase, EC 4.1.1.-, 4.1.1.1, 4.1.1.43, 4.1.1.74
   H+ + indole-3-pyruvate → CO2 + indol-3-ylacetaldehyde  (cytoplasm)
   Genes: C5DGU0_LACTC or C5DI49_LACTC or C5DC94_LACTC

50. aldehyde dehydrogenase (tryptophol, NAD) (arm)
   H+ + indol-3-ylacetaldehyde + NADH → pmet_r_0186  (cytoplasm)
   Genes: C5DB81_LACTC or C5DNB7_LACTC or C5DB81_LACTC or C5DGI5_LACTC or C5DNB7_LACTC or C5E209_LACTC

51. aldehyde dehydrogenase (tryptophol, NAD) (No1)
   8.0515e-06 prot_C5DB81 + pmet_r_0186 → NAD + tryptophol  (cytoplasm)
   Genes: C5DB81_LACTC

52. aldehyde dehydrogenase (tryptophol, NAD) (No2)
   8.0515e-06 prot_C5DNB7 + pmet_r_0186 → NAD + tryptophol  (cytoplasm)
   Genes: C5DNB7_LACTC

53. aldehyde dehydrogenase (tryptophol, NAD) (No3)
   8.0515e-06 prot_C5DGI5 + pmet_r_0186 → NAD + tryptophol  (cytoplasm)
   Genes: C5DB81_LACTC

54. aldehyde dehydrogenase (tryptophol, NAD) (No4)
   8.0515e-06 prot_C5E209 + pmet_r_0186 → NAD + tryptophol  (cytoplasm)
   Genes: C5DGI5_LACTC

55. phenylalanine transaminase, EC 2.6.1.57, 2.6.1.7
   L-phenylalanine + pyruvate → keto-phenylpyruvate + L-alanine  (cytoplasm)
   Genes: C5DCW2_LACTC

56. phenylalanine transaminase (reversible), EC 2.6.1.39, 2.6.1.57
   keto-phenylpyruvate + L-glutamate → 2-oxoglutarate + L-phenylalanine  (cytoplasm)
   Genes: C5DLN0_LACTC

57. tryptophan transaminase, EC 2.6.1.39, 2.6.1.57
   2-oxoglutarate + L-tryptophan → indole-3-pyruvate + L-glutamate  (cytoplasm)
   Genes: C5DLN0_LACTC

58. histidinol-phosphate transaminase, EC 2.6.1.9
   3-(imidazol-4-yl)-2-oxopropyl dihydrogen phosphate + L-glutamate → 2-oxoglutarate + L-histidinol phosphate  (cytoplasm)
   Genes: C5DMK2_LACTC

59. 2-aminoadipate transaminase (reversible), EC 2.6.1.39, 2.6.1.57, 2.6.1.7
   2-oxoglutarate + L-2-aminoadipate → 2-oxoadipic acid + L-glutamate  (cytoplasm)
   Genes: C5DNT2_LACTC or C5DNT2_LACTC or C5DLN0_LACTC or C5E361_LACTC

60. saccharopine dehydrogenase (NADP, L-glutamate forming), EC 1.5.1.10
   H+ + L-allysine + L-glutamate + NADPH → H2O + L-saccharopine + NADP(+)  (cytoplasm)
   Genes: C5DC40_LACTC

61. saccharopine dehydrogenase (NAD, L-lysine forming) (No1)
   H2O + L-saccharopine + NAD + 1.4775e-05 prot_C5DDF5 → 2-oxoglutarate + H+ + L-lysine + NADH  (cytoplasm)
   Genes: C5DDF5_LACTC

62. tyrosine transaminase (reversible), EC 2.6.1.39, 2.6.1.57
   2-oxoglutarate + L-tyrosine → 3-(4-hydroxyphenyl)pyruvate + L-glutamate  (cytoplasm)
   Genes: C5DLN0_LACTC

63. tyrosine transaminase, EC 2.6.1.57, 2.6.1.7
   3-(4-hydroxyphenyl)pyruvate + L-alanine → L-tyrosine + pyruvate  (cytoplasm)
   Genes: C5DCW2_LACTC

64. tyrosine transaminase (reversible), EC 2.6.1.57, 2.6.1.7
   L-tyrosine + pyruvate → 3-(4-hydroxyphenyl)pyruvate + L-alanine  (cytoplasm)
   Genes: C5DCW2_LACTC

65. alanine glyoxylate aminotransferase, EC 2.6.1.44
   glyoxylate + L-alanine → L-glycine + pyruvate  (cytoplasm)
   Genes: C5DNN3_LACTC

66. phosphoribosylglycinamidine synthetase, EC 6.3.3.1, 6.3.4.13
   5-phosphoribosylamine + ATP + L-glycine → 5-phospho-ribosyl-glycineamide + ADP + H+ + phosphate  (cytoplasm)
   Genes: C5DLI3_LACTC

67. glycine hydroxymethyltransferase (reversible) (arm)
   5,10-methylenetetrahydrofolate + H2O + L-glycine → pmet_r_0502_REV  (cytoplasm)
   Genes: C5DNN2_LACTC or C5E343_LACTC

68. glycine hydroxymethyltransferase (reversible) (No1)
   1.7581e-05 prot_C5DNN2 + pmet_r_0502_REV → L-serine + THF  (cytoplasm)
   Genes: C5DNN2_LACTC

69. L-serine deaminase, EC 4.3.1.17, 4.3.1.19
   L-serine → ammonium + pyruvate  (cytoplasm)
   Genes: C5DJY9_LACTC

70. pyruvate decarboxylase, EC 4.1.1.-, 4.1.1.1, 4.1.1.43, 4.1.1.74
   H+ + pyruvate → acetaldehyde + CO2  (cytoplasm)
   Genes: C5DGU0_LACTC or C5DI49_LACTC or C5DC94_LACTC

71. acetaldehyde condensation, EC 4.1.1.-, 4.1.1.1, 4.1.1.43, 4.1.1.74
   2 acetaldehyde → (R)-acetoin  (cytoplasm)
   Genes: C5DGU0_LACTC or C5DI49_LACTC or C5DC94_LACTC

72. pyruvate decarboxylase (acetoin-forming), EC 4.1.1.-, 4.1.1.1, 4.1.1.43, 4.1.1.74
   acetaldehyde + H+ + pyruvate → (R)-acetoin + CO2  (cytoplasm)
   Genes: C5DGU0_LACTC or C5DI49_LACTC or C5DC94_LACTC

73. alcohol dehydrogenase, (acetaldehyde to ethanol), EC 1.1.1.1
   acetaldehyde + H+ + NADH → ethanol + NAD  (cytoplasm)
   Genes: C5DB81_LACTC or C5DNB7_LACTC or C5DB81_LACTC or C5DGI5_LACTC or C5DNB7_LACTC

74. alcohol dehydrogenase (ethanol to acetaldehyde), EC 1.1.1.1
   ethanol + NAD → acetaldehyde + H+ + NADH  (cytoplasm)
   Genes: C5DB81_LACTC or C5DNB7_LACTC or C5DB81_LACTC or C5DGI5_LACTC or C5DNB7_LACTC

75. glycine hydroxymethyltransferase (arm)
   L-serine + THF → pmet_r_0502  (cytoplasm)
   Genes: C5DNN2_LACTC or C5E343_LACTC

76. glycine hydroxymethyltransferase (No1)
   pmet_r_0502 + 1.8519e-05 prot_C5DNN2 → 5,10-methylenetetrahydrofolate + H2O + L-glycine  (cytoplasm)
   Genes: C5DNN2_LACTC

77. glycine hydroxymethyltransferase (No2)
   pmet_r_0502 + 1.8519e-05 prot_C5E343 → 5,10-methylenetetrahydrofolate + H2O + L-glycine  (cytoplasm)
   Genes: C5E343_LACTC

78. tryptophan synthase (indoleglycerol phosphate) (No1)
   1-C-(indol-3-yl)glycerol 3-phosphate + L-serine + 0.012456 prot_C5DHV1 → glyceraldehyde 3-phosphate + H2O + L-tryptophan  (cytoplasm)
   Genes: C5DHV1_LACTC

79. glyceraldehyde-3-phosphate dehydrogenase (No1)
   glyceraldehyde 3-phosphate + NAD + phosphate + 9.5785e-06 prot_C5DNB9 → 1,3-bisphospho-D-glycerate + H+ + NADH  (cytoplasm)
   Genes: C5DNB9_LACTC

80. diphosphoglyceromutase (No1)
   1,3-bisphospho-D-glycerate + 5.2411e-07 prot_C5DMB1 → 2,3-bisphospho-D-glyceric acid + H+  (cytoplasm)
   Genes: C5DMB1_LACTC

81. diphosphoglyceromutase (reversible) (No1)
   2,3-bisphospho-D-glyceric acid + H+ + 5.2411e-07 prot_C5DMB1 → 1,3-bisphospho-D-glycerate  (cytoplasm)
   Genes: C5DMB1_LACTC

82. phosphoglycerate kinase (No1)
   1,3-bisphospho-D-glycerate + ADP + 2.8842e-07 prot_C5E3H6 → 3-phosphonato-D-glycerate(3-) + ATP  (cytoplasm)
   Genes: C5E3H6_LACTC

83. phosphoglycerate dehydrogenase (No1)
   3-phosphonato-D-glycerate(3-) + NAD + 2.3304e-08 prot_C5DBS7 → 3-phospho-hydroxypyruvate + H+ + NADH  (cytoplasm)
   Genes: C5DBS7_LACTC

84. phosphoserine transaminase (No1)
   3-phospho-hydroxypyruvate + L-glutamate + 1.225e-05 prot_C5DN86 → 2-oxoglutarate + 3-phospho-serine  (cytoplasm)
   Genes: C5DN86_LACTC

85. aspartate transaminase (arm)
   2-oxoglutarate + L-aspartate → pmet_r_0216  (cytoplasm)
   Genes: C5DGC6_LACTC or C5DGI0_LACTC

86. aspartate transaminase (No1)
   pmet_r_0216 + 8.6266e-07 prot_C5DGC6 → L-glutamate + oxaloacetate  (cytoplasm)
   Genes: C5DGC6_LACTC

87. aspartate transaminase (reversible) (arm)
   L-glutamate + oxaloacetate → pmet_r_0216_REV  (cytoplasm)
   Genes: C5DGC6_LACTC or C5DGI0_LACTC

88. aspartate transaminase (reversible) (No1)
   4.8393e-07 prot_C5DGC6 + pmet_r_0216_REV → 2-oxoglutarate + L-aspartate  (cytoplasm)
   Genes: C5DGC6_LACTC

89. isoleucine transaminase (No1)
   2-oxoglutarate + L-isoleucine + 2.584e-07 prot_C5DFQ6 → (S)-3-methyl-2-oxopentanoate + L-glutamate  (cytoplasm)
   Genes: C5DFQ6_LACTC

90. 3-methyl-2-oxopentanoate decarboxylase, EC 4.1.1.-, 4.1.1.1, 4.1.1.43, 4.1.1.74
   (S)-3-methyl-2-oxopentanoate + H+ → 2-methylbutanal + CO2  (cytoplasm)
   Genes: C5DGU0_LACTC or C5DI49_LACTC or C5DC94_LACTC

91. aldehyde dehydrogenase (2-methylbutanol, NADP), EC 1.1.1.-, 1.1.1.2
   2-methylbutanal + H+ + NADPH → 2-methylbutanol + NADP(+)  (cytoplasm)
   Genes: C5DIV7_LACTC or C5DB86_LACTC or C5DB86_LACTC or C5DHX8_LACTC or C5DJF8_LACTC or C5DBL0_LACTC

92. glucose 6-phosphate dehydrogenase (No1)
   D-glucose 6-phosphate + NADP(+) + 4.8648e-07 prot_C5E1X3 → 6-O-phosphono-D-glucono-1,5-lactone + H+ + NADPH  (cytoplasm)
   Genes: C5E1X3_LACTC

93. 6-phosphogluconolactonase, EC 3.1.1.31
   6-O-phosphono-D-glucono-1,5-lactone + H2O → 6-phospho-D-gluconate + H+  (cytoplasm)
   Genes: C5E1Z3_LACTC

94. phosphogluconate dehydrogenase (No1)
   6-phospho-D-gluconate + NADP(+) + 3.8052e-06 prot_C5DD65 → CO2 + D-ribulose 5-phosphate + NADPH  (cytoplasm)
   Genes: C5DD65_LACTC

95. ribose-5-phosphate isomerase, EC 5.3.1.6
   D-ribulose 5-phosphate → ribose-5-phosphate  (cytoplasm)
   Genes: C5DMD9_LACTC

96. phosphoribosylpyrophosphate synthetase, EC 2.7.6.1
   ATP + ribose-5-phosphate → AMP + H+ + PRPP  (cytoplasm)
   Genes: (C5DFH0_LACTC and C5DE68_LACTC) or (C5DFH0_LACTC and C5DGQ3_LACTC) or (C5DE68_LACTC and C5DKQ1_LACTC)

97. anthranilate phosphoribosyltransferase, EC 2.4.2.18
   anthranilate + PRPP → diphosphate + N-(5-phospho-beta-D-ribosyl)anthranilate  (cytoplasm)
   Genes: C5DJH7_LACTC

98. phosphoribosylanthranilate isomerase, EC 5.3.1.24
   N-(5-phospho-beta-D-ribosyl)anthranilate → 1-(2-carboxyphenylamino)-1-deoxy-D-ribulose 5-phosphate  (cytoplasm)
   Genes: C5DNE4_LACTC

99. indole-3-glycerol-phosphate synthase, EC 4.1.1.48, 4.1.3.27
   1-(2-carboxyphenylamino)-1-deoxy-D-ribulose 5-phosphate + H+ → 1-C-(indol-3-yl)glycerol 3-phosphate + CO2 + H2O  (cytoplasm)
   Genes: C5DC85_LACTC

100. phosphoribosylpyrophosphate amidotransferase (No1)
   H2O + L-glutamine + PRPP + 0.0023148 prot_C5DD99 → 5-phosphoribosylamine + diphosphate + L-glutamate  (cytoplasm)
   Genes: C5DD99_LACTC

101. isoleucine transaminase (reversible) (No1)
   (S)-3-methyl-2-oxopentanoate + L-glutamate + 2.584e-07 prot_C5DFQ6 → 2-oxoglutarate + L-isoleucine  (cytoplasm)
   Genes: C5DFQ6_LACTC

102. L-erythro-4-hydroxyglutamate:2-oxoglutarate aminotransferase (No1)
   2-oxoglutarate + erythro-4-hydroxy-L-glutamic acid + 8.6266e-07 prot_C5DGC6 → 4-hydroxy-2-oxoglutarate + L-glutamate  (cytoplasm)
   Genes: C5DGC6_LACTC

103. leucine transaminase (reversible) (No1)
   4-methyl-2-oxopentanoate + L-glutamate + 2.584e-07 prot_C5DFQ6 → 2-oxoglutarate + L-leucine  (cytoplasm)
   Genes: C5DFQ6_LACTC

104. leucine transaminase (No1)
   2-oxoglutarate + L-leucine + 3.0933e-07 prot_C5DFQ6 → 4-methyl-2-oxopentanoate + L-glutamate  (cytoplasm)
   Genes: C5DFQ6_LACTC

105. 4-methyl-2-oxopentanoate decarboxylase, EC 4.1.1.-
   4-methyl-2-oxopentanoate + H+ → 3-methylbutanal + CO2  (cytoplasm)
   Genes: C5DGU0_LACTC or C5DI49_LACTC or C5DC94_LACTC

106. aldehyde dehydrogenase (isoamyl alcohol, NADP), EC 1.1.1.2
   3-methylbutanal + H+ + NADPH → isoamylol + NADP(+)  (cytoplasm)
   Genes: C5DHX8_LACTC

107. isocitrate dehydrogenase (NADP) (arm)
   isocitrate + NADP(+) → pmet_r_0659  (cytoplasm)
   Genes: C5E3B7_LACTC or C5DFE6_LACTC

108. isocitrate dehydrogenase (NADP) (No1)
   pmet_r_0659 + 4.7646e-06 prot_C5E3B7 → 2-oxoglutarate + CO2 + NADPH  (cytoplasm)
   Genes: C5E3B7_LACTC

109. ornithine transaminase (No1)
   2-oxoglutarate + ornithine + 6.4599e-05 prot_C5DFL2 → L-glutamate + L-glutamic 5-semialdehyde  (cytoplasm)
   Genes: C5DFL2_LACTC

110. valine transaminase (reversible) (No1)
   3-methyl-2-oxobutanoate + L-glutamate + 2.584e-07 prot_C5DFQ6 → 2-oxoglutarate + L-valine  (cytoplasm)
   Genes: C5DFQ6_LACTC

111. valine transaminase (No1)
   2-oxoglutarate + L-valine + 2.2474e-07 prot_C5DFQ6 → 3-methyl-2-oxobutanoate + L-glutamate  (cytoplasm)
   Genes: C5DFQ6_LACTC

112. 3-methyl-2-oxobutanoate decarboxylase, EC 4.1.1.-, 4.1.1.1, 4.1.1.43, 4.1.1.74
   3-methyl-2-oxobutanoate + H+ → CO2 + isobutyraldehyde  (cytoplasm)
   Genes: C5DGU0_LACTC or C5DI49_LACTC or C5DC94_LACTC

113. aldehyde dehydrogenase (isobutyl alcohol, NADP), EC 1.1.1.2
   H+ + isobutyraldehyde + NADPH → isobutanol + NADP(+)  (cytoplasm)
   Genes: C5DHX8_LACTC

114. aldehyde dehydrogenase (isobutyl alcohol, NAD) (arm)
   H+ + isobutyraldehyde + NADH → pmet_r_0182  (cytoplasm)
   Genes: C5DB81_LACTC or C5DNB7_LACTC or C5DB81_LACTC or C5DGI5_LACTC or C5DNB7_LACTC or C5E209_LACTC

115. aldehyde dehydrogenase (isobutyl alcohol, NAD) (No1)
   8.0515e-06 prot_C5DB81 + pmet_r_0182 → isobutanol + NAD  (cytoplasm)
   Genes: C5DB81_LACTC

116. aldehyde dehydrogenase (isobutyl alcohol, NAD) (No2)
   8.0515e-06 prot_C5DNB7 + pmet_r_0182 → isobutanol + NAD  (cytoplasm)
   Genes: C5DNB7_LACTC

117. aldehyde dehydrogenase (isobutyl alcohol, NAD) (No3)
   8.0515e-06 prot_C5DGI5 + pmet_r_0182 → isobutanol + NAD  (cytoplasm)
   Genes: C5DB81_LACTC

118. aldehyde dehydrogenase (isobutyl alcohol, NAD) (No4)
   8.0515e-06 prot_C5E209 + pmet_r_0182 → isobutanol + NAD  (cytoplasm)
   Genes: C5DGI5_LACTC

119. isocitrate dehydrogenase (NADP) (No2)
   pmet_r_0659 + 4.7646e-06 prot_C5DFE6 → 2-oxoglutarate + CO2 + NADPH  (cytoplasm)
   Genes: C5DFE6_LACTC

120. aldehyde dehydrogenase (isoamyl alcohol, NAD) (arm)
   3-methylbutanal + H+ + NADH → pmet_r_0179  (cytoplasm)
   Genes: C5DB81_LACTC or C5DNB7_LACTC or C5DB81_LACTC or C5DGI5_LACTC or C5DNB7_LACTC or C5E209_LACTC

121. aldehyde dehydrogenase (isoamyl alcohol, NAD) (No1)
   8.0515e-06 prot_C5DB81 + pmet_r_0179 → isoamylol + NAD  (cytoplasm)
   Genes: C5DB81_LACTC

122. aldehyde dehydrogenase (isoamyl alcohol, NAD) (No2)
   8.0515e-06 prot_C5DNB7 + pmet_r_0179 → isoamylol + NAD  (cytoplasm)
   Genes: C5DNB7_LACTC

123. aldehyde dehydrogenase (isoamyl alcohol, NAD) (No3)
   8.0515e-06 prot_C5DGI5 + pmet_r_0179 → isoamylol + NAD  (cytoplasm)
   Genes: C5DB81_LACTC

124. aldehyde dehydrogenase (isoamyl alcohol, NAD) (No4)
   8.0515e-06 prot_C5E209 + pmet_r_0179 → isoamylol + NAD  (cytoplasm)
   Genes: C5DGI5_LACTC

125. phosphopentomutase (reversible), EC 5.4.2.2, 5.4.2.7
   ribose-5-phosphate → alpha-D-ribose 1-phosphate(2-)  (cytoplasm)
   Genes: C5DGF0_LACTC or C5DDU5_LACTC

126. phosphopentomutase, EC 5.4.2.2, 5.4.2.7
   alpha-D-ribose 1-phosphate(2-) → ribose-5-phosphate  (cytoplasm)
   Genes: C5DGF0_LACTC or C5DDU5_LACTC

127. ribose-5-phosphate isomerase (reversible), EC 5.3.1.6
   ribose-5-phosphate → D-ribulose 5-phosphate  (cytoplasm)
   Genes: C5DMD9_LACTC

128. ribulose 5-phosphate 3-epimerase (No1)
   D-ribulose 5-phosphate + 2.1368e-07 prot_C5DKN4 → D-xylulose 5-phosphate  (cytoplasm)
   Genes: C5DKN4_LACTC

129. transketolase 1 (No1)
   D-xylulose 5-phosphate + ribose-5-phosphate + 2.851e-06 prot_C5DLC4 → glyceraldehyde 3-phosphate + sedoheptulose 7-phosphate  (cytoplasm)
   Genes: C5DLC4_LACTC

130. transaldolase (No1)
   glyceraldehyde 3-phosphate + sedoheptulose 7-phosphate + 1.213e-05 prot_C5DNI7 → D-erythrose 4-phosphate + D-fructose 6-phosphate  (cytoplasm)
   Genes: C5DNI7_LACTC

131. 3-deoxy-D-arabino-heptulosonate 7-phosphate synthetase, EC 2.5.1.54
   D-erythrose 4-phosphate + H2O + phosphoenolpyruvate → 7-phospho-2-dehydro-3-deoxy-D-arabino-heptonic acid + phosphate  (cytoplasm)
   Genes: C5DE97_LACTC

132. 3-dehydroquinate synthase (No1)
   7-phospho-2-dehydro-3-deoxy-D-arabino-heptonic acid + 2.2222e-06 prot_C5DN02 → 3-dehydroquinate + phosphate  (cytoplasm)
   Genes: ARO1_LACTC

133. 3-dehydroquinate dehydratase (No1)
   3-dehydroquinate + 2.2222e-06 prot_C5DN02 → 3-dehydroshikimate + H2O  (cytoplasm)
   Genes: ARO1_LACTC

134. shikimate dehydrogenase (No1)
   3-dehydroshikimate + H+ + NADPH + 2.898e-06 prot_C5DN02 → NADP(+) + shikimate  (cytoplasm)
   Genes: ARO1_LACTC

135. shikimate kinase (No1)
   ATP + shikimate + 0.00018519 prot_C5DN02 → 3-phosphoshikimic acid + ADP + H+  (cytoplasm)
   Genes: ARO1_LACTC

136. 3-phosphoshikimate 1-carboxyvinyltransferase (No1)
   3-phosphoshikimic acid + phosphoenolpyruvate + 8.2672e-06 prot_C5DN02 → 5-O-(1-carboxyvinyl)-3-phosphoshikimic acid + phosphate  (cytoplasm)
   Genes: ARO1_LACTC

137. chorismate synthase (No1)
   5-O-(1-carboxyvinyl)-3-phosphoshikimic acid + 0.00031928 prot_C5DL16 → chorismate + phosphate  (cytoplasm)
   Genes: C5DL16_LACTC

138. anthranilate synthase, EC 4.1.3.27
   chorismate + L-glutamine → anthranilate + H+ + L-glutamate + pyruvate  (cytoplasm)
   Genes: C5DE84_LACTC and C5DC85_LACTC

139. chorismate mutase (No1)
   chorismate + 7.6947e-07 prot_C5DIU4 → prephenate  (cytoplasm)
   Genes: C5DIU4_LACTC

140. transketolase 2 (No1)
   D-erythrose 4-phosphate + D-xylulose 5-phosphate + 2.851e-06 prot_C5DLC4 → D-fructose 6-phosphate + glyceraldehyde 3-phosphate  (cytoplasm)
   Genes: C5DLC4_LACTC

141. glutamine-fructose-6-phosphate transaminase, EC 2.6.1.16
   D-fructose 6-phosphate + L-glutamine → alpha-D-glucosamine 6-phosphate + L-glutamate  (cytoplasm)
   Genes: C5DGI2_LACTC

142. phosphofructokinase (arm)
   ATP + D-fructose 6-phosphate → pmet_r_0886  (cytoplasm)
   Genes: C5DCN7_LACTC or C5DBW5_LACTC

143. phosphofructokinase (No1)
   pmet_r_0886 + 7.7809e-07 prot_C5DCN7 → ADP + D-fructose 1,6-bisphosphate + H+  (cytoplasm)
   Genes: C5DCN7_LACTC

144. fructose-bisphosphatase, EC 3.1.3.11
   D-fructose 1,6-bisphosphate + H2O → D-fructose 6-phosphate + phosphate  (cytoplasm)
   Genes: C5DFB7_LACTC

145. glucose-6-phosphate isomerase (reversible) (No1)
   D-fructose 6-phosphate + 4.2735e-07 prot_C5DII0 → D-glucose 6-phosphate  (cytoplasm)
   Genes: C5DII0_LACTC

146. phosphoglucomutase, EC 5.4.2.2
   D-glucose 6-phosphate → D-glucose 1-phosphate  (cytoplasm)
   Genes: C5DGF0_LACTC

147. phosphoglucomutase (reversible), EC 5.4.2.2
   D-glucose 1-phosphate → D-glucose 6-phosphate  (cytoplasm)
   Genes: C5DGF0_LACTC

148. glucose-6-phosphate isomerase (No1)
   D-glucose 6-phosphate + 2.7778e-07 prot_C5DII0 → D-fructose 6-phosphate  (cytoplasm)
   Genes: C5DII0_LACTC

149. mannose-6-phosphate isomerase (reversible) (No1)
   D-fructose 6-phosphate + 1.9701e-06 prot_C5DJ34 → D-mannose 6-phosphate  (cytoplasm)
   Genes: C5DJ34_LACTC

150. mannose-6-phosphate isomerase (No1)
   D-mannose 6-phosphate + 1.3889e-05 prot_C5DJ34 → D-fructose 6-phosphate  (cytoplasm)
   Genes: C5DJ34_LACTC

151. transaldolase (reversible) (No1)
   D-erythrose 4-phosphate + D-fructose 6-phosphate + 1.213e-05 prot_C5DNI7 → glyceraldehyde 3-phosphate + sedoheptulose 7-phosphate  (cytoplasm)
   Genes: C5DNI7_LACTC

152. fructose-bisphosphate aldolase (reversible) (No1)
   dihydroxyacetone phosphate + glyceraldehyde 3-phosphate + 0.13889 prot_C5DGT9 → D-fructose 1,6-bisphosphate  (cytoplasm)
   Genes: C5DGT9_LACTC

153. fructose-bisphosphate aldolase (No1)
   D-fructose 1,6-bisphosphate + 4.3066e-06 prot_C5DGT9 → dihydroxyacetone phosphate + glyceraldehyde 3-phosphate  (cytoplasm)
   Genes: C5DGT9_LACTC

154. triose-phosphate isomerase (No1)
   dihydroxyacetone phosphate + 5.5556e-07 prot_C5DDZ8 → glyceraldehyde 3-phosphate  (cytoplasm)
   Genes: C5DDZ8_LACTC